Organism: Brevundimonas subvibrioides ATCC 15264. Proteins placed by automatic annotation (unreviewed entries).

Sub-pathway: L-histidine from 5-phospho-alpha-D-ribose 1-diphosphate
Step 1 of 9: ATP phosphoribosyltransferase (EC 2.4.2.17). Genes: hisG (Bresu_1044, D9QNS3)
  1-(5-phospho-beta-D-ribosyl)-ATP + diphosphate = 5-phospho-alpha-D-ribose 1-diphosphate + ATP [RHEA:18473]
Step 3 of 9: phosphoribosyl-AMP cyclohydrolase (EC 3.5.4.19); phosphoribosyl-ATP diphosphatase (EC 3.6.1.31). Genes: hisI (Bresu_1038, D9QNR7)
  1-(5-phospho-beta-D-ribosyl)-5'-AMP + H2O = 1-(5-phospho-beta-D-ribosyl)-5-[(5-phospho-beta-D-ribosylamino)methylideneamino]imidazole-4-carboxamide [RHEA:20049]
  1-(5-phospho-beta-D-ribosyl)-ATP + H2O = 1-(5-phospho-beta-D-ribosyl)-5'-AMP + diphosphate + H(+) [RHEA:22828]
Step 4 of 9: 1-(5-phosphoribosyl)-5-[(5-phosphoribosylamino)methylideneamino]imidazole-4-carboxamide isomerase (EC 5.3.1.16). Genes: hisA (Bresu_1040, D9QNR9)
  1-(5-phospho-beta-D-ribosyl)-5-[(5-phospho-beta-D-ribosylamino)methylideneamino]imidazole-4-carboxamide = 5-[(5-phospho-1-deoxy-D-ribulos-1-ylimino)methylamino]-1-(5-phospho-beta-D-ribosyl)imidazole-4-carboxamide [RHEA:15469]
Step 5 of 9: imidazole glycerol-phosphate synthase (EC 4.3.2.10). Genes: hisF (Bresu_1039, D9QNR8)
  5-[(5-phospho-1-deoxy-D-ribulos-1-ylimino)methylamino]-1-(5-phospho-beta-D-ribosyl)imidazole-4-carboxamide + L-glutamine = D-erythro-1-(imidazol-4-yl)glycerol 3-phosphate + 5-amino-1-(5-phospho-beta-D-ribosyl)imidazole-4-carboxamide + L-glutamate + H(+) [RHEA:24793]
Step 5 of 9: imidazole glycerol-phosphate synthase (EC 4.3.2.10); glutaminase (EC 3.5.1.2). Genes: hisH (Bresu_1041, D9QNS0)
  5-[(5-phospho-1-deoxy-D-ribulos-1-ylimino)methylamino]-1-(5-phospho-beta-D-ribosyl)imidazole-4-carboxamide + L-glutamine = D-erythro-1-(imidazol-4-yl)glycerol 3-phosphate + 5-amino-1-(5-phospho-beta-D-ribosyl)imidazole-4-carboxamide + L-glutamate + H(+) [RHEA:24793]
  L-glutamine + H2O = L-glutamate + NH4(+) [RHEA:15889]
Step 6 of 9: imidazoleglycerol-phosphate dehydratase (EC 4.2.1.19). Genes: hisB (Bresu_1042, D9QNS1)
  D-erythro-1-(imidazol-4-yl)glycerol 3-phosphate = 3-(imidazol-4-yl)-2-oxopropyl phosphate + H2O [RHEA:11040]
Step 7 of 9: histidinol-phosphate transaminase (EC 2.6.1.9). Genes: hisC (Bresu_3307, D9QG71)
  L-histidinol phosphate + 2-oxoglutarate = 3-(imidazol-4-yl)-2-oxopropyl phosphate + L-glutamate [RHEA:23744]
Step 9 of 9: histidinol dehydrogenase (EC 1.1.1.23). Genes: hisD (Bresu_1043, D9QNS2)
  L-histidinol + 2 NAD(+) + H2O = L-histidine + 2 NADH + 3 H(+) [RHEA:20641]

Pathway: L-histidine biosynthesis (amino-acid biosynthesis) in Brevundimonas subvibrioides ATCC 15264.
